EMBL GEMs Lentzea guizhouensis DHS C013: Transport
Organism: Lentzea guizhouensis DHS C013
94 reactions and 93 genes.
The model file names no subsystems; reactions are grouped by the subsystem or pathway that their identifiers have in BiGG, VMH, KEGG or MetaCyc, so a group may be only a fragment of its pathway.

1. 2  hydroxymethyl phenol transport inout via proton symport (2HXMPt6)
   H+ [extracellular space] + 2 Hydroxymethyl phenol [extracellular space] <=> H+ [cytosol] + 2 Hydroxymethyl phenol [cytosol]

2. 2 Phosphoglycolate transport inout via proton symport (2PGLYCt6)
   H+ [extracellular space] + 2-Phosphoglycolate [extracellular space] <=> 2-Phosphoglycolate [cytosol] + H+ [cytosol]

3. 3  AMP transport inout via proton symport (3AMPt6)
   3'-AMP [extracellular space] + H+ [extracellular space] <=> H+ [cytosol] + 3'-AMP [cytosol]

4. 3  CMP transport in via proton symport (3CMPt6)
   3'-cmp [extracellular space] + H+ [extracellular space] <=> H+ [cytosol] + 3'-cmp [cytosol]

5. Guanosine 3  phsophate transport inout via proton symport (3GMPt6)
   3'-GMP [extracellular space] + H+ [extracellular space] <=> H+ [cytosol] + 3'-GMP [cytosol]

6. 3  UMP transport in via proton symport (3UMPt6)
   3'-UMP [extracellular space] + H+ [extracellular space] <=> H+ [cytosol] + 3'-UMP [cytosol]

7. Acetoin transport via ABC system (ACTNabc)
   ATP [cytosol] + H2O [cytosol] + R Acetoin [extracellular space] => ADP [cytosol] + H+ [cytosol] + Phosphate [cytosol] + R Acetoin [cytosol]

8. ACYSBMNt
   Acetyl-cystine-bimane [cytosol] <=> Acetyl-cystine-bimane [extracellular space]

9. Adenosine transport in via proton symport (ADNt2)
   Adenosine [extracellular space] + H+ [extracellular space] => Adenosine [cytosol] + H+ [cytosol]
   Genes: WP_065917926.1

10. L-arabinose transport via ABC system (ARBabc), EC 3.6.3.17
   ATP [cytosol] + H2O [cytosol] + L-Arabinose [extracellular space] => ADP [cytosol] + L-Arabinose [cytosol] + H+ [cytosol] + Phosphate [cytosol]
   Genes: WP_083268248.1 or (WP_065918394.1 and WP_065918670.1 and WP_065919460.1)

11. L-arabinose transport via proton symport (ARBt2r)
   L-Arabinose [extracellular space] + H+ [extracellular space] <=> L-Arabinose [cytosol] + H+ [cytosol]
   Genes: WP_065921749.1

12. Arbutin transport via PEPPyr PTS (ARBTpts)
   Phosphoenolpyruvate [cytosol] + Arbutin [extracellular space] => Arbutin 6-phosphate [cytosol] + Pyruvate [cytosol]

13. L asparagine reversible transport via proton symport (ASNt2r)
   L-Asparagine [extracellular space] + H+ [extracellular space] <=> L-Asparagine [cytosol] + H+ [cytosol]
   Genes: WP_065917552.1

14. Beta Alanine transport in via proton symport (BALAt2r)
   Beta-Alanine [extracellular space] + H+ [extracellular space] => Beta-Alanine [cytosol] + H+ [cytosol]
   Genes: WP_065917671.1

15. BMNt
   Bimane [cytosol] <=> Bimane [extracellular space]

16. Calcium transport inout via proton antiporter (CAt4)
   Calcium [cytosol] + H+ [extracellular space] <=> H+ [cytosol] + Calcium [extracellular space]
   Genes: WP_065921497.1

17. Choline transport via ABC system (CHLabc)
   ATP [cytosol] + H2O [cytosol] + Choline [extracellular space] => ADP [cytosol] + Choline [cytosol] + H+ [cytosol] + Phosphate [cytosol]
   Genes: WP_065916289.1 and WP_065916290.1 and WP_065916291.1 and WP_065916292.1

18. Chloride transport via proton antiport (2:1) (periplasm) (CLt3r_2)
   H+ [cytosol] + 2 Chloride [extracellular space] <=> 2 Chloride [cytosol] + H+ [extracellular space]

19. Cobalt (Co+2) transport via diffusion (extracellular to cytoplasm) (COBALTt5)
   Co2+ [cytosol] <=> Co2+ [extracellular space]
   Genes: WP_065920934.1

20. L-carnitine transport via ABC system (CRNabc)
   ATP [cytosol] + H2O [cytosol] + L-Carnitine [extracellular space] => ADP [cytosol] + L-Carnitine [cytosol] + H+ [cytosol] + Phosphate [cytosol]
   Genes: WP_065916289.1 and WP_065916290.1 and WP_065916291.1 and WP_065916292.1

21. Cytosine transport in via proton symport (CSNt2)
   Cytosine [extracellular space] + H+ [extracellular space] => Cytosine [cytosol] + H+ [cytosol]
   Genes: WP_065917926.1 or WP_065921795.1

22. Diacetyl transport out via proton antiport (DACTt3)
   H+ [extracellular space] + Diacetyl [cytosol] => H+ [cytosol] + Diacetyl [extracellular space]

23. Dextrin transport in via proton symport (DEXTRINt2)
   H+ [extracellular space] + Dextrin [extracellular space] => H+ [cytosol] + Dextrin [cytosol]

24. Ethanolamine transport inout via proton symport (ETHAt6)
   Ethanolamine [extracellular space] + H+ [extracellular space] => Ethanolamine [cytosol] + H+ [cytosol]
   Genes: WP_065917521.1

25. Iron (II) transport via ABC system (FE2abc)
   ATP [cytosol] + H2O [cytosol] + Fe2+ [extracellular space] => ADP [cytosol] + Fe2+ [cytosol] + H+ [cytosol] + Phosphate [cytosol]
   Genes: WP_065916477.1 and WP_071812744.1

26. Iron (III) transport via ABC system (FE3abc), EC 3.6.3.30
   ATP [cytosol] + H2O [cytosol] + Fe3+ [extracellular space] => ADP [cytosol] + Fe3+ [cytosol] + H+ [cytosol] + Phosphate [cytosol]
   Genes: WP_065916477.1 and WP_071812744.1

27. Iron  III  dicitrate transport via ABC system (FEDCabc)
   ATP [cytosol] + H2O [cytosol] + 2 Citrate [extracellular space] + Fe3+ [extracellular space] => ADP [cytosol] + 2 Citrate [cytosol] + Fe3+ [cytosol] + H+ [cytosol] + Phosphate [cytosol]
   Genes: WP_065915159.1 and WP_065915160.1 and WP_065916498.1

28. Folate transport via proton simport (FOLt)
   H+ [extracellular space] + Folate [extracellular space] <=> H+ [cytosol] + Folate [cytosol]

29. Fumarate reversible transport via symport (FUMt2r)
   Fumarate [extracellular space] + H+ [extracellular space] <=> Fumarate [cytosol] + H+ [cytosol]
   Genes: WP_065916184.1

30. D-galactose transport via ABC system (GALabc), EC 3.6.3.17
   ATP [cytosol] + H2O [cytosol] + D-Galactose [extracellular space] => ADP [cytosol] + D-Galactose [cytosol] + H+ [cytosol] + Phosphate [cytosol]
   Genes: WP_065915144.1 and WP_083268773.1 and WP_083268779.1

31. D-galactonate transport via proton symport, reversible (GALCTNt2r)
   D-Galactonate [extracellular space] + H+ [extracellular space] <=> D-Galactonate [cytosol] + H+ [cytosol]
   Genes: WP_065916780.1

32. D galactose transport in via proton symport (GALt2)
   D-Galactose [extracellular space] + H+ [extracellular space] => D-Galactose [cytosol] + H+ [cytosol]
   Genes: WP_065916873.1 or WP_065921749.1

33. D-galacturonate transport via proton symport, reversible (GALURt2r)
   D-Galacturonate [extracellular space] + H+ [extracellular space] <=> D-Galacturonate [cytosol] + H+ [cytosol]
   Genes: WP_065919665.1

34. D-glucose transport via ABC system (GLCabc), EC 3.6.3.17
   ATP [cytosol] + H2O [cytosol] + D-Glucose [extracellular space] => ADP [cytosol] + D-Glucose [cytosol] + H+ [cytosol] + Phosphate [cytosol]
   Genes: (WP_065914642.1 and WP_065914643.1 and WP_065914644.1) or (WP_065915144.1 and WP_083268773.1 and WP_083268779.1)

35. D gluconate transport via proton symport (GLCNt2ir)
   H+ [extracellular space] + D Gluconate [extracellular space] => H+ [cytosol] + D Gluconate [cytosol]

36. D-gluconate transport via proton symport, reversible (GLCNt2r)
   D-Gluconate [extracellular space] + H+ [extracellular space] <=> D-Gluconate [cytosol] + H+ [cytosol]
   Genes: WP_065917092.1

37. D-glucuronate transport via proton symport, reversible (GLCURt2r)
   D-Glucuronate [extracellular space] + H+ [extracellular space] <=> D-Glucuronate [cytosol] + H+ [cytosol]
   Genes: WP_065919665.1

38. L-glutamine transport via ABC system (GLNabc), EC 3.6.3.21
   ATP [cytosol] + H2O [cytosol] + L-Glutamine [extracellular space] => ADP [cytosol] + L-Glutamine [cytosol] + H+ [cytosol] + Phosphate [cytosol]
   Genes: (WP_065919580.1 and WP_083268506.1) or (WP_065913429.1 and WP_065914097.1 and WP_065919003.1 and WP_065920757.1)

39. L-glutamate transport via ABC system (GLUabc), EC 3.6.3.21
   ATP [cytosol] + H2O [cytosol] + L-Glutamate [extracellular space] => ADP [cytosol] + L-Glutamate [cytosol] + H+ [cytosol] + Phosphate [cytosol]
   Genes: WP_065915596.1 and WP_065915597.1

40. L glutamate transport via proton symport  reversible (GLUt2r)
   L-Glutamate [extracellular space] + H+ [extracellular space] <=> L-Glutamate [cytosol] + H+ [cytosol]
   Genes: WP_065916184.1

41. Glucan transport via ATP transporter (GLUCAN2abc)
   ATP [cytosol] + H2O [cytosol] + Beta-1,3/1,4-glucan (Barley, n=6, Glc beta1->3,4 Glc) [extracellular space] => ADP [cytosol] + H+ [cytosol] + Phosphate [cytosol] + Beta-1,3/1,4-glucan (Barley, n=6, Glc beta1->3,4 Glc) [cytosol]

42. Glucan transport via ATP transporter (GLUCANabc)
   ATP [cytosol] + H2O [cytosol] + Beta-1,3/1,4-glucan (Barley, n=4, Glc beta1->3,4 Glc) [extracellular space] => ADP [cytosol] + H+ [cytosol] + Phosphate [cytosol] + Beta-1,3/1,4-glucan (Barley, n=4, Glc beta1->3,4 Glc) [cytosol]

43. Na+/glutamate symport (GLUt4)
   L-Glutamate [extracellular space] + Sodium [extracellular space] => L-Glutamate [cytosol] + Sodium [cytosol]
   Genes: WP_065916184.1

44. Glycine betaine transport via ABC system (GLYBabc)
   ATP [cytosol] + H2O [cytosol] + Glycine betaine [extracellular space] => ADP [cytosol] + Glycine betaine [cytosol] + H+ [cytosol] + Phosphate [cytosol]
   Genes: (WP_065913895.1 and WP_083267779.1 and WP_083268709.1) or (WP_065916289.1 and WP_065916290.1 and WP_065916291.1 and WP_065916292.1)

45. Glycine betaine transport via proton symport, reversible (GLYBt2r)
   Glycine betaine [extracellular space] + H+ [extracellular space] <=> Glycine betaine [cytosol] + H+ [cytosol]
   Genes: WP_083267954.1

46. Sn-Glycerol 3-phosphate transport via ABC system (GLYC3Pabc), EC 3.6.3.20
   ATP [cytosol] + H2O [cytosol] + Glycerol 3-phosphate [extracellular space] => ADP [cytosol] + Glycerol 3-phosphate [cytosol] + H+ [cytosol] + Phosphate [cytosol]
   Genes: (WP_065915370.1 and WP_065919554.1 and WP_083268969.1) or (WP_065915140.1 and WP_065916937.1 and WP_065919468.1 and WP_083268906.1) or (WP_065915140.1 and WP_065918394.1 and WP_065919554.1 and WP_065920969.1)

47. Glycerol transport via uniport (facilitated diffusion) (GLYCt1)
   Glycerol [extracellular space] => Glycerol [cytosol]
   Genes: WP_065918317.1

48. Hexanesulfonate transport via ABC system (HEXSabc)
   ATP [cytosol] + H2O [cytosol] + Hexanesulfonate [extracellular space] => ADP [cytosol] + H+ [cytosol] + Phosphate [cytosol] + Hexanesulfonate [cytosol]

49. L histidine reversible transport via proton symport (HISt2r)
   H+ [extracellular space] + L-Histidine [extracellular space] <=> H+ [cytosol] + L-Histidine [cytosol]
   Genes: WP_065914960.1

50. Ydroxyphenylacetate transport in via proton symporter (HPACt2r)
   H+ [extracellular space] + 4-Hydroxyphenylacetate [extracellular space] <=> H+ [cytosol] + 4-Hydroxyphenylacetate [cytosol]
   Genes: WP_065915564.1

51. Hydroquinone transport inout via proton symport (HQNt6)
   H+ [extracellular space] + Hydroquinone [extracellular space] <=> H+ [cytosol] + Hydroquinone [cytosol]

52. Inosine transport in via proton symport (INSt2)
   H+ [extracellular space] + Inosine [extracellular space] => H+ [cytosol] + Inosine [cytosol]
   Genes: WP_065917926.1

53. Inositol transport in via proton symport (INSTt2)
   H+ [extracellular space] + Myo-Inositol [extracellular space] <=> H+ [cytosol] + Myo-Inositol [cytosol]
   Genes: WP_065919665.1

54. Lactose transport via ABC system (import) (LCTSabc)
   ATP [cytosol] + H2O [cytosol] + Lactose [extracellular space] => ADP [cytosol] + H+ [cytosol] + Lactose [cytosol] + Phosphate [cytosol]
   Genes: (WP_065919926.1 and WP_065919927.1 and WP_083268920.1) or (WP_065919944.1 and WP_065919945.1 and WP_065919946.1)

55. L-leucine transport in via sodium symport (LEUt4rpp)
   L-Leucine [periplasm] + Sodium [periplasm] <=> L-Leucine [cytosol] + Sodium [cytosol]

56. L LACt3 (L_LACt3)
   L-Lactate [cytosol] + H+ [extracellular space] => H+ [cytosol] + L-Lactate [extracellular space]
   Genes: WP_083268981.1

57. Laminoribiose transport via ABC-transporter (LMN2abc)
   ATP [cytosol] + H2O [cytosol] + Laminaribiose [extracellular space] => ADP [cytosol] + H+ [cytosol] + Phosphate [cytosol] + Laminaribiose [cytosol]
   Genes: WP_065915144.1 and WP_083268773.1 and WP_083268779.1

58. L lysine transport out via proton antiport reversible (LYSt3r)
   L-Lysine [cytosol] + H+ [extracellular space] => H+ [cytosol] + L-Lysine [extracellular space]
   Genes: WP_065919022.1

59. L malate reversible transport via proton symport (MALt2r)
   H+ [extracellular space] + L-Malate [extracellular space] <=> H+ [cytosol] + L-Malate [cytosol]
   Genes: WP_065916184.1

60. Malate transport via diffusion (periplasm to cytosol) (MALtpp)
   H+ [periplasm] + L-Malate [periplasm] <=> H+ [cytosol] + L-Malate [cytosol]

61. Maltose transport via ABC system (MALTabc), EC 3.6.3.19
   ATP [cytosol] + H2O [cytosol] + Maltose [extracellular space] => ADP [cytosol] + H+ [cytosol] + Maltose [cytosol] + Phosphate [cytosol]
   Genes: (WP_065914642.1 and WP_065914643.1 and WP_065914644.1) or (WP_065915144.1 and WP_083268773.1 and WP_083268779.1)

62. MALTHPabc
   ATP [cytosol] + H2O [cytosol] + Maltoheptaose [extracellular space] => ADP [cytosol] + H+ [cytosol] + Maltoheptaose [cytosol] + Phosphate [cytosol]
   Genes: WP_065914642.1 and WP_065914643.1 and WP_065914644.1

63. Maltose transport via PEP:Pyr PTS (MALTpts)
   Phosphoenolpyruvate [cytosol] + Maltose [extracellular space] => Maltose 6'-phosphate [cytosol] + Pyruvate [cytosol]

64. Maltotriose transport via ABC system (MALTTRabc), EC 3.6.3
   ATP [cytosol] + H2O [cytosol] + Maltotriose [extracellular space] => ADP [cytosol] + H+ [cytosol] + Maltotriose [cytosol] + Phosphate [cytosol]
   Genes: WP_065915144.1 and WP_083268773.1 and WP_083268779.1

65. Mannotetraose transport via ABC transporter (MANTTRabc)
   ATP [cytosol] + H2O [cytosol] + Mannotetraose [extracellular space] => ADP [cytosol] + H+ [cytosol] + Phosphate [cytosol] + Mannotetraose [cytosol]

66. Melibiose transport via ABC system (import) (MELIBabc)
   ATP [cytosol] + H2O [cytosol] + Melibiose [extracellular space] => ADP [cytosol] + H+ [cytosol] + Melibiose [cytosol] + Phosphate [cytosol]
   Genes: WP_065915144.1 and WP_083268773.1 and WP_083268779.1

67. L-methionine transport via ABC system (METabc)
   ATP [cytosol] + H2O [cytosol] + L-Methionine [extracellular space] => ADP [cytosol] + H+ [cytosol] + L-Methionine [cytosol] + Phosphate [cytosol]
   Genes: WP_065914826.1 and WP_065914827.1 and WP_065914828.1

68. Magnesium transport in/out via permease (no H+) (MGt5)
   Magnesium [extracellular space] => Magnesium [cytosol]
   Genes: WP_065914659.1 or WP_065920934.1

69. Manganese transport in via proton symport (MNt2)
   H+ [extracellular space] + Mn2+ [extracellular space] => H+ [cytosol] + Mn2+ [cytosol]
   Genes: WP_065919961.1

70. Molybdate transport via ABC system (MOBDabc), EC 3.6.3.29
   ATP [cytosol] + H2O [cytosol] + Molybdate [extracellular space] => ADP [cytosol] + H+ [cytosol] + Molybdate [cytosol] + Phosphate [cytosol]

71. Sodium proton antiporter (H:NA is 2) (NAt3_2)
   Sodium [cytosol] + 2 H+ [extracellular space] => 2 H+ [cytosol] + Sodium [extracellular space]
   Genes: WP_065918940.1

72. Pdima translocase (PDIMAT)
   Phthiocerol dimycocerosate A (Mtb) [cytosol] => Phthiocerol dimycocerosate A (Mtb) [extracellular space]

73. Phosphate transport via ABC system (PIabc), EC 3.6.3.27
   ATP [cytosol] + H2O [cytosol] + Phosphate [extracellular space] => ADP [cytosol] + H+ [cytosol] + 2 Phosphate [cytosol]
   Genes: WP_065915771.1

74. L-proline transport via ABC system (PROabc)
   ATP [cytosol] + H2O [cytosol] + L-Proline [extracellular space] => ADP [cytosol] + H+ [cytosol] + Phosphate [cytosol] + L-Proline [cytosol]
   Genes: (WP_065913895.1 and WP_083267779.1 and WP_083268709.1) or (WP_065916289.1 and WP_065916290.1 and WP_065916291.1 and WP_065916292.1)

75. D-ribose transport via ABC system (RIBabc), EC 3.6.3.17
   ATP [cytosol] + H2O [cytosol] + D-Ribose [extracellular space] => ADP [cytosol] + H+ [cytosol] + Phosphate [cytosol] + D-Ribose [cytosol]
   Genes: (WP_065914642.1 and WP_065914643.1 and WP_065914644.1) or (WP_065919507.1 and WP_065919508.1 and WP_065919509.1 and WP_065919510.1)

76. SKMt2
   H+ [extracellular space] + Shikimate [extracellular space] <=> H+ [cytosol] + Shikimate [cytosol]
   Genes: WP_065918555.1

77. Sulfate transport in via proton symport (SO4t2)
   H+ [extracellular space] + Sulfate [extracellular space] => H+ [cytosol] + Sulfate [cytosol]
   Genes: WP_065921459.1

78. Sulfur diffusion (St)
   Sulfur [extracellular space] <=> Sulfur [cytosol]
   Genes: none (spontaneous)

79. Tartrate/succinate antiporter (TARTRt7)
   Succinate [cytosol] + L-tartrate [extracellular space] <=> L-tartrate [cytosol] + Succinate [extracellular space]
   Genes: WP_065915564.1

80. Taurine transport via ABC system (TAURabc), EC 3.6.3.36
   ATP [cytosol] + H2O [cytosol] + Taurine [extracellular space] => ADP [cytosol] + H+ [cytosol] + Phosphate [cytosol] + Taurine [cytosol]
   Genes: WP_065918811.1 and WP_065918812.1 and WP_083268935.1

81. L threonine reversible transport via proton symport (THRt2r)
   H+ [extracellular space] + L-Threonine [extracellular space] <=> H+ [cytosol] + L-Threonine [cytosol]
   Genes: WP_083268776.1

82. Trehalose  transport via ABC system (TREabc)
   ATP [cytosol] + H2O [cytosol] + Trehalose [extracellular space] => ADP [cytosol] + H+ [cytosol] + Phosphate [cytosol] + Trehalose [cytosol]
   Genes: WP_065914642.1 and WP_065914643.1 and WP_065914644.1

83. Uracil transport in via proton symport (URAt2)
   H+ [extracellular space] + Uracil [extracellular space] => H+ [cytosol] + Uracil [cytosol]
   Genes: WP_065916817.1 or WP_065917538.1

84. Urate permease (URATEt_1)
   H+ [extracellular space] + Urate [extracellular space] <=> H+ [cytosol] + Urate [cytosol]

85. Xylotriose ABC transport (XYL3abc)
   ATP [cytosol] + H2O [cytosol] + Xylotriose [extracellular space] => ADP [cytosol] + H+ [cytosol] + Phosphate [cytosol] + Xylotriose [cytosol]

86. D-xylose transport via ABC system (XYLabc)
   ATP [cytosol] + H2O [cytosol] + D-Xylose [extracellular space] => ADP [cytosol] + H+ [cytosol] + Phosphate [cytosol] + D-Xylose [cytosol]
   Genes: (WP_065913352.1 and WP_065919480.1 and WP_065921713.1) or (WP_065914642.1 and WP_065914643.1 and WP_065914644.1) or (WP_065919451.1 and WP_065919534.1 and WP_083268477.1)

87. Oligo-xylan ABC transport (XYLANabc)
   ATP [cytosol] + H2O [cytosol] + Xylan (4 backbone units, 1 glcur side chain) [extracellular space] => ADP [cytosol] + H+ [cytosol] + Phosphate [cytosol] + Xylan (4 backbone units, 1 glcur side chain) [cytosol]

88. Xylobiose ABC transport (XYLBabc)
   ATP [cytosol] + H2O [cytosol] + Xylobiose [extracellular space] => ADP [cytosol] + H+ [cytosol] + Phosphate [cytosol] + Xylobiose [cytosol]

89. D-xylose transport in via proton symport (XYLt2)
   H+ [extracellular space] + D-Xylose [extracellular space] => H+ [cytosol] + D-Xylose [cytosol]
   Genes: WP_065921749.1

90. Copper transport via ABC system (Cuabc), EC 3.6.3.4
   ATP [cytosol] + H2O [cytosol] + Cu2+ [extracellular space] => ADP [cytosol] + Cu2+ [cytosol] + H+ [cytosol] + Phosphate [cytosol]
   Genes: WP_065915803.1

91. Copper export via ATPase (Cut1), EC 3.6.3.4
   ATP [cytosol] + Cu2+ [cytosol] + H2O [cytosol] => ADP [cytosol] + H+ [cytosol] + Phosphate [cytosol] + Cu2+ [extracellular space]
   Genes: WP_065915459.1 or WP_065915803.1 or WP_065920127.1

92. NAKtr
   Potassium [cytosol] + Sodium [extracellular space] => Sodium [cytosol] + Potassium [extracellular space]
   Genes: WP_065913224.1

93. Zinc transport out via antiport (ZN2t4)
   Zinc [cytosol] + H+ [extracellular space] + Potassium [extracellular space] => H+ [cytosol] + Potassium [cytosol] + Zinc [extracellular space]
   Genes: WP_065916448.1

94. Zinc transport via ABC system (ZNabc), EC 3.6.3.5
   ATP [cytosol] + H2O [cytosol] + Zinc [extracellular space] => ADP [cytosol] + H+ [cytosol] + Phosphate [cytosol] + Zinc [cytosol]

Genes: WP_065917926.1, WP_083268248.1, WP_065918394.1, WP_065918670.1, WP_065919460.1, WP_065921749.1, WP_065917552.1, WP_065917671.1, WP_065921497.1, WP_065916289.1, WP_065916290.1, WP_065916291.1, WP_065916292.1, WP_065920934.1, WP_065921795.1, WP_065915803.1, WP_065915459.1, WP_065920127.1, WP_065917521.1, WP_065916477.1, WP_071812744.1, WP_065915159.1, WP_065915160.1, WP_065916498.1, WP_065916184.1, WP_065915144.1, WP_083268773.1, WP_083268779.1, WP_065916780.1, WP_065916873.1, WP_065919665.1, WP_065914642.1, WP_065914643.1, WP_065914644.1, WP_065917092.1, WP_065919580.1, WP_083268506.1, WP_065913429.1, WP_065914097.1, WP_065919003.1, WP_065920757.1, WP_065915596.1, WP_065915597.1, WP_065913895.1, WP_083267779.1, WP_083268709.1, WP_083267954.1, WP_065915370.1, WP_065919554.1, WP_083268969.1, WP_065915140.1, WP_065916937.1, WP_065919468.1, WP_083268906.1, WP_065920969.1, WP_065918317.1, WP_065914960.1, WP_065915564.1, WP_065919926.1, WP_065919927.1, WP_083268920.1, WP_065919944.1, WP_065919945.1, WP_065919946.1, WP_083268981.1, WP_065919022.1, WP_065914826.1, WP_065914827.1, WP_065914828.1, WP_065914659.1, WP_065919961.1, WP_065913224.1, WP_065918940.1, WP_065915771.1, WP_065919507.1, WP_065919508.1, WP_065919509.1, WP_065919510.1, WP_065918555.1, WP_065921459.1, WP_065918811.1, WP_065918812.1, WP_083268935.1, WP_083268776.1, WP_065916817.1, WP_065917538.1, WP_065913352.1, WP_065919480.1, WP_065921713.1, WP_065919451.1, WP_065919534.1, WP_083268477.1, WP_065916448.1